Organism: Saccharolobus solfataricus P2, genome GCF_000007005.1 (Crenarchaeota); 2 of 4 orthologous groups of one pathway present.

- ProC, Pyrroline-5-carboxylate reductase (COG0345; EC 1.5.1.2): SSO_RS02465 (WP_012713866.1, 274 aa)
  (1) L-proline + NAD(+) = (S)-1-pyrroline-5-carboxylate + NADH + 2 H(+). (2) L-proline + NADP(+) = (S)-1-pyrroline-5-carboxylate + NADPH + 2 H(+)
- OCDMu, Ornithine cyclodeaminase (COG2423; EC 4.3.1.12): SSO_RS01875 (WP_009988824.1, 309 aa), SSO_RS15690 (WP_010924174.1, 318 aa)
  L-ornithine = L-proline + NH4(+)
Not found in this genome: ProB (COG0263), ProA (COG0014)

Pathway or system: Proline biosynthesis.
